Tetrahydrofolate interconversion in Tachuris rubrigastra

Class: One-carbon metabolism. Proteins placed by automatic annotation (unreviewed entries).

Member: glycine hydroxymethyltransferase (EC 2.1.2.1). Genes: Shmt1 (TACRUB_R01758, A0A7K4WDY0)
  (6R)-5,10-methylene-5,6,7,8-tetrahydrofolate + glycine + H2O = (6S)-5,6,7,8-tetrahydrofolate + L-serine [RHEA:15481]
Member: methylenetetrahydrofolate reductase (NADPH) (EC 1.5.1.53); methylenetetrahydrofolate reductase [NAD(P)H] (EC 1.5.1.20). Genes: Mthfr (TACRUB_R03228, A0A7K4W4F7)
  (6S)-5-methyl-5,6,7,8-tetrahydrofolate + NADP(+) = (6R)-5,10-methylene-5,6,7,8-tetrahydrofolate + NADPH + H(+) [RHEA:19817]
Member: methenyltetrahydrofolate cyclohydrolase (EC 3.5.4.9); formate--tetrahydrofolate ligase (EC 6.3.4.3). Genes: Mthfd1 (TACRUB_R14145, A0A7K4WBS5)
  (6R)-5,10-methenyltetrahydrofolate + H2O = (6R)-10-formyltetrahydrofolate + H(+) [RHEA:23700]
  (6S)-5,6,7,8-tetrahydrofolate + formate + ATP = (6R)-10-formyltetrahydrofolate + ADP + phosphate [RHEA:20221]
Other members. Genes: Mthfd1l (TACRUB_R09987, A0A7K4W7N8), Shmt2 (TACRUB_R01405, A0A7K4X199)
